Cobalamin transport and metabolism - Wenyingzhuangia fucanilytica
KEGG pathway wfu04980
Organism: Wenyingzhuangia fucanilytica (Prokaryotes > Bacteria > Bacteroidota > Wenyingzhuangia)
Derived from the reference map by orthology, which does not show that the pathway is active here.
Class: Organismal Systems > Digestive system

Interactions and regulation (reference wiring, genes placed by orthology):
* Key: -> activation, -| inhibition, => induced expression, =| repressed expression, --- binding, -+- dissociation, ..> indirect effect, -/- lost interaction, ... state change.
* AXE80_05385 [MMAB] -> Cob(II)alamin (binding/association)

Genes:
* AXE80_05385: cob(I)yrinic acid a c-diamide adenosyltransferase [K00798; EC 2.5.1.17]
* AXE80_08250: methionine synthase [K00548; EC 2.1.1.13]
* AXE80_08255: 5-methyltetrahydrofolate--homocysteine methyltransferase [K00548; EC 2.1.1.13]
